Organism: Vulcaniibacterium tengchongense. Proteins placed by automatic annotation (unreviewed entries).

Sub-pathway: D-ribose 5-phosphate from D-ribulose 5-phosphate (non-oxidative stage)
Step 1 of 1: ribose-5-phosphate isomerase (EC 5.3.1.6). Genes: rpiA (EDC50_3078, A0A3N4UXZ7)
  aldehydo-D-ribose 5-phosphate = D-ribulose 5-phosphate [RHEA:14657]

Sub-pathway: D-glyceraldehyde 3-phosphate and beta-D-fructose 6-phosphate from D-ribose 5-phosphate and D-xylulose 5-phosphate (non-oxidative stage)
Step 2 of 3: transaldolase (EC 2.2.1.2). Genes: tal (EDC50_1679, A0A3N4W1E2)
  D-sedoheptulose 7-phosphate + D-glyceraldehyde 3-phosphate = D-erythrose 4-phosphate + beta-D-fructose 6-phosphate [RHEA:17053]

Sub-pathway: D-ribulose 5-phosphate from D-glucose 6-phosphate (oxidative stage)
Step 1 of 3: glucose-6-phosphate dehydrogenase (NADP(+)) (EC 1.1.1.49); glucose-6-phosphate dehydrogenase [NAD(P)(+)] (EC 1.1.1.363). Genes: zwf (EDC50_1907, A0A3N4VAP8), zwf (EDC50_0684, A0A3N4VIJ0)
  D-glucose 6-phosphate + NADP(+) = 6-phospho-D-glucono-1,5-lactone + NADPH + H(+) [RHEA:15841]
Step 2 of 3: 6-phosphogluconolactonase (EC 3.1.1.31). Genes: pgl (EDC50_1906, A0A3N4VEY7), pgl (EDC50_0682, A0A3N4VQL4)
  6-phospho-D-glucono-1,5-lactone + H2O = 6-phospho-D-gluconate + H(+) [RHEA:12556]

Pathway: pentose phosphate pathway (carbohydrate degradation) in Vulcaniibacterium tengchongense.
